Terpenoid backbone biosynthesis - Planctobacterium marinum
KEGG pathway pmaw00900
Organism: Planctobacterium marinum (Prokaryotes > Bacteria > other Gammaproteobacteria > Planctobacterium)
Derived from the reference map by orthology, which does not show that the pathway is active here.
Only part of this genome's gene assignments is listed here.
Class: Metabolism > Metabolism of terpenoids and polyketides

[C5 isoprenoid biosynthesis, non-mevalonate pathway (module M00096, partly present)]
Step 1: D-Glyceraldehyde 3-phosphate + Pyruvate <=> 1-Deoxy-D-xylulose 5-phosphate. Pyruvate + D-Glyceraldehyde 3-phosphate <=> 1-Deoxy-D-xylulose 5-phosphate + CO2 (R05636, EC 2.2.1.7). Catalysed by 1-deoxy-D-xylulose-5-phosphate synthase: dxs (MACH26_30650).
Step 2: 1-Deoxy-D-xylulose 5-phosphate => 2-C-Methyl-D-erythritol 4-phosphate. 2-C-Methyl-D-erythritol 4-phosphate + NADP+ <=> 1-Deoxy-D-xylulose 5-phosphate + NADPH + H+ (R05688, EC 1.1.1.267). Catalysed by 1-deoxy-D-xylulose-5-phosphate reductoisomerase: dxr (MACH26_31090).
Step 3: 2-C-Methyl-D-erythritol 4-phosphate => 4-(Cytidine 5'-diphospho)-2-C-methyl-D-erythritol. 2-C-Methyl-D-erythritol 4-phosphate + CTP <=> 4-(Cytidine 5'-diphospho)-2-C-methyl-D-erythritol + Diphosphate (R05633, EC 2.7.7.60). Catalysed by 2-C-methyl-D-erythritol 4-phosphate cytidylyltransferase: ispD (MACH26_10750).
Step 4: 4-(Cytidine 5'-diphospho)-2-C-methyl-D-erythritol => 2-Phospho-4-(cytidine 5'-diphospho)-2-C-methyl-D-erythritol. 4-(Cytidine 5'-diphospho)-2-C-methyl-D-erythritol + ATP <=> 2-Phospho-4-(cytidine 5'-diphospho)-2-C-methyl-D-erythritol + ADP (R05634, EC 2.7.1.148). Catalysed by 4-diphosphocytidyl-2-C-methyl-D-erythritol kinase: ispE (MACH26_19660).
Step 5: 2-Phospho-4-(cytidine 5'-diphospho)-2-C-methyl-D-erythritol => 2-C-Methyl-D-erythritol 2,4-cyclodiphosphate. 2-Phospho-4-(cytidine 5'-diphospho)-2-C-methyl-D-erythritol <=> 2-C-Methyl-D-erythritol 2,4-cyclodiphosphate + CMP (R05637, EC 4.6.1.12). Catalysed by 2-C-methyl-D-erythritol 2,4-cyclodiphosphate synthase: ispF (MACH26_10740).
Step 6: 2-C-Methyl-D-erythritol 2,4-cyclodiphosphate => 1-Hydroxy-2-methyl-2-butenyl 4-diphosphate. 2-C-Methyl-D-erythritol 2,4-cyclodiphosphate + 2 Reduced ferredoxin <=> 1-Hydroxy-2-methyl-2-butenyl 4-diphosphate + H2O + 2 Oxidized ferredoxin (R08689, EC 1.17.7.1). Catalysed by (E)-4-hydroxy-3-methylbut-2-enyl-diphosphate synthase: ispG (MACH26_33610). Alternatively: 1-Hydroxy-2-methyl-2-butenyl 4-diphosphate + H2O + Oxidized flavodoxin <=> 2-C-Methyl-D-erythritol 2,4-cyclodiphosphate + Reduced flavodoxin (R10859, EC 1.17.7.3). Catalysed by (E)-4-hydroxy-3-methylbut-2-enyl-diphosphate synthase: ispG.
Step 7: 1-Hydroxy-2-methyl-2-butenyl 4-diphosphate => Isopentenyl diphosphate. 1-Hydroxy-2-methyl-2-butenyl 4-diphosphate + 2 Reduced ferredoxin + 2 H+ <=> Isopentenyl diphosphate + 2 Oxidized ferredoxin + H2O (R05884, EC 1.17.7.4). Catalysed by 4-hydroxy-3-methylbut-2-en-1-yl diphosphate reductase: ispH (MACH26_12170).
Step 8: Isopentenyl diphosphate <=> Dimethylallyl diphosphate. Reaction R01123.

[C10-C20 isoprenoid biosynthesis, bacteria (module M00364, partly present)]
Step 1: Dimethylallyl diphosphate + Isopentenyl diphosphate => Geranyl diphosphate. Dimethylallyl diphosphate + Isopentenyl diphosphate <=> Diphosphate + Geranyl diphosphate (R01658, EC 2.5.1.1). Catalysed by farnesyl diphosphate synthase: ispA (MACH26_30640).
Step 2: Geranyl diphosphate + Isopentenyl diphosphate => trans,trans-Farnesyl diphosphate. Geranyl diphosphate + Isopentenyl diphosphate <=> Diphosphate + trans,trans-Farnesyl diphosphate (R02003, EC 2.5.1.10). Catalysed by farnesyl diphosphate synthase: ispA.
Step 3: trans,trans-Farnesyl diphosphate + Isopentenyl diphosphate => Geranylgeranyl diphosphate. Reaction R02061.

[Further reactions]
* Acetyl-CoA <=> Acetoacetyl-CoA. 2 Acetyl-CoA <=> CoA + Acetoacetyl-CoA (R00238, EC 2.3.1.9). Catalysed by acetyl-CoA C-acetyltransferase: ivdA (MACH26_23180).
* (S)-3-Hydroxy-3-methylglutaryl-CoA => (R)-Mevalonate. (R)-Mevalonate + CoA + 2 NADP+ <=> (S)-3-Hydroxy-3-methylglutaryl-CoA + 2 NADPH + 2 H+ (R02082, EC 1.1.1.34). Catalysed by hydroxymethylglutaryl-CoA reductase (NADPH): MACH26_16240, MACH26_18470, MACH26_24340.
* trans-Anhydromevalonate 5-phosphate => Isopentenyl phosphate. trans-Anhydromevalonate 5-phosphate <=> Isopentenyl phosphate + CO2 (R12895, EC 4.1.1.126). Catalysed by flavin prenyltransferase: ubiX (MACH26_36870).
* 1-Hydroxy-2-methyl-2-butenyl 4-diphosphate => Dimethylallyl diphosphate. Dimethylallyl diphosphate + 2 Oxidized ferredoxin + H2O <=> 1-Hydroxy-2-methyl-2-butenyl 4-diphosphate + 2 Reduced ferredoxin + 2 H+ (R08210, EC 1.17.7.4). Catalysed by 4-hydroxy-3-methylbut-2-en-1-yl diphosphate reductase: ispH.
* trans,trans-Farnesyl diphosphate => di-trans,poly-cis-Undecaprenyl diphosphate. trans,trans-Farnesyl diphosphate + 8 Isopentenyl diphosphate <=> di-trans,poly-cis-Undecaprenyl diphosphate + 8 Diphosphate (R06447, EC 2.5.1.31). Catalysed by undecaprenyl diphosphate synthase: uppS (MACH26_31110).
* trans,trans-Farnesyl diphosphate => all-trans-Octaprenyl diphosphate. trans,trans-Farnesyl diphosphate + 5 Isopentenyl diphosphate <=> all-trans-Octaprenyl diphosphate + 5 Diphosphate (R09248, EC 2.5.1.90). Catalysed by octaprenyl-diphosphate synthase: ispB (MACH26_09270).
